Hydrogen sulfide biosynthesis in Desulfitobacterium metallireducens DSM 15288

Class: Sulfur metabolism. Proteins placed by automatic annotation (unreviewed entries).

Sub-pathway: sulfite from sulfate
Step 1 of 3: sulfate adenylyltransferase (EC 2.7.7.4); adenylyl-sulfate kinase (EC 2.7.1.25). Genes: cysC (DESME_14325, W0EBC9)
  sulfate + ATP + H(+) = adenosine 5'-phosphosulfate + diphosphate [RHEA:18133]
  adenosine 5'-phosphosulfate + ATP = 3'-phosphoadenylyl sulfate + ADP + H(+) [RHEA:24152]
